A KEGG organism pathway
Organism: Candidatus Tachikawaea gelatinosa (Prokaryotes > Bacteria > Enterobacteria > Tachikawaea)
Genes are placed on KEGG's reference pathway by orthology. The organism may not use every step.
Only part of this genome's gene assignments is listed here.

## Genes
  ligA (TGUWTKB_1700): DNA ligase [K01972; EC 6.5.1.2]
  dnaE (TGUWTKB_1520): DNA polymerase III alpha subunit [K02337; EC 2.7.7.7]
  dnaN (TGUWTKB_0170): DNA polymerase III subunit beta [K02338; EC 2.7.7.7]
  holA (TGUWTKB_2540): DNA polymerase III-delta subunit [K02340; EC 2.7.7.7]
  holB (TGUWTKB_5850): DNA polymerase III delta' subunit HolB [K02341; EC 2.7.7.7]
  dnaQ (TGUWTKB_0780): DNA polymerase III epsilon subunit [K02342; EC 2.7.7.7]
  dnaX (TGUWTKB_6080): DNA polymerase III tau and gamma subunits [K02343; EC 2.7.7.7]
  ssb (TGUWTKB_3560): single-strand DNA-binding protein [K03111]
  mutS (TGUWTKB_2930): DNA mismatch repair protein MutS [K03555]
  mutL (TGUWTKB_0370): DNA mismatch repair protein MutL [K03572]
  uvrD (TGUWTKB_1230): DNA helicase II [K03657; EC 5.6.2.4]
  recJ (TGUWTKB_5560): single-stranded-DNA-specific exonuclease [K07462; EC 3.1.-.-]

This pathway is Mismatch repair - Candidatus Tachikawaea gelatinosa.
KEGG pathway sbw03430
Class: Genetic Information Processing > Replication and repair
